Peptidoglycan biosynthesis in Paenibacillus macerans

Class: Cell wall biogenesis. Proteins placed by automatic annotation (unreviewed entries).

Member: D-alanine--D-alanine ligase (EC 6.3.2.4). Genes: ddl (DJ90_164, A0A090Z570), vanB (DJ90_5177, A0A090ZCC9), ddl (DJ90_4159, A0A090ZQR3)
  2 D-alanine + ATP = D-alanyl-D-alanine + ADP + phosphate + H(+) [RHEA:11224]
Member: UDP-N-acetylmuramate dehydrogenase (EC 1.3.1.98). Genes: murB (DJ90_703, A0A090ZGX2), murB (DJ90_873, A0A090ZJV7)
  UDP-N-acetyl-alpha-D-muramate + NADP(+) = UDP-N-acetyl-3-O-(1-carboxyvinyl)-alpha-D-glucosamine + NADPH + H(+) [RHEA:12248]
Member: glutamate racemase (EC 5.1.1.3). Genes: murI (DJ90_4348, A0A090YIZ5), murI (DJ90_3469, A0A090ZUY9)
  L-glutamate = D-glutamate [RHEA:12813]
Member: UDP-N-acetylmuramoyl-L-alanine--D-glutamate ligase (EC 6.3.2.9). Genes: murD (DJ90_700, A0A090ZGU0)
  UDP-N-acetyl-alpha-D-muramoyl-L-alanine + D-glutamate + ATP = UDP-N-acetyl-alpha-D-muramoyl-L-alanyl-D-glutamate + ADP + phosphate + H(+) [RHEA:16429]
Member: UDP-N-acetylglucosamine 1-carboxyvinyltransferase (EC 2.5.1.7). Genes: murA (DJ90_5417, A0A090XGA0), murA (DJ90_704, A0A090ZIQ5)
  phosphoenolpyruvate + UDP-N-acetyl-alpha-D-glucosamine = UDP-N-acetyl-3-O-(1-carboxyvinyl)-alpha-D-glucosamine + phosphate [RHEA:18681]
Member: UDP-N-acetylmuramate--L-alanine ligase (EC 6.3.2.8). Genes: murC (DJ90_5795, A0A090ZLJ8)
  UDP-N-acetyl-alpha-D-muramate + L-alanine + ATP = UDP-N-acetyl-alpha-D-muramoyl-L-alanine + ADP + phosphate + H(+) [RHEA:23372]
Member: UDP-N-acetylmuramoyl-L-alanyl-D-glutamate--2,6-diaminopimelate ligase (EC 6.3.2.13). Genes: murE (DJ90_697, A0A091A1G5)
  UDP-N-acetyl-alpha-D-muramoyl-L-alanyl-D-glutamate + meso-2,6-diaminopimelate + ATP = UDP-N-acetyl-alpha-D-muramoyl-L-alanyl-gamma-D-glutamyl-meso-2,6-diaminopimelate + ADP + phosphate + H(+) [RHEA:23676]
Member: UDP-N-acetylmuramoyl-tripeptide--D-alanyl-D-alanine ligase (EC 6.3.2.10). Genes: murF (DJ90_698, A0A090ZHT8)
  D-alanyl-D-alanine + UDP-N-acetyl-alpha-D-muramoyl-L-alanyl-gamma-D-glutamyl-meso-2,6-diaminopimelate + ATP = UDP-N-acetyl-alpha-D-muramoyl-L-alanyl-gamma-D-glutamyl-meso-2,6-diaminopimeloyl-D-alanyl-D-alanine + ADP + phosphate + H(+) [RHEA:28374]
Member: phospho-N-acetylmuramoyl-pentapeptide-transferase (EC 2.7.8.13). Genes: mraY (DJ90_699, A0A090ZHV5)
  UDP-N-acetyl-alpha-D-muramoyl-L-alanyl-gamma-D-glutamyl-meso-2,6-diaminopimeloyl-D-alanyl-D-alanine + di-trans,octa-cis-undecaprenyl phosphate = di-trans,octa-cis-undecaprenyl diphospho-N-acetyl-alpha-D-muramoyl-L-alanyl-D-glutamyl-meso-2,6-diaminopimeloyl-D-alanyl-D-alanine + UMP [RHEA:28386]
Member: undecaprenyldiphospho-muramoylpentapeptide beta-N-acetylglucosaminyltransferase (EC 2.4.1.227). Genes: murG (DJ90_702, A0A090ZI50), murG (DJ90_2529, A0A091A4N5)
  di-trans,octa-cis-undecaprenyl diphospho-N-acetyl-alpha-D-muramoyl-L-alanyl-D-glutamyl-meso-2,6-diaminopimeloyl-D-alanyl-D-alanine + UDP-N-acetyl-alpha-D-glucosamine = di-trans,octa-cis-undecaprenyl diphospho-[N-acetyl-alpha-D-glucosaminyl-(1->4)]-N-acetyl-alpha-D-muramoyl-L-alanyl-D-glutamyl-meso-2,6-diaminopimeloyl-D-alanyl-D-alanine + UDP + H(+) [RHEA:31227]
Other members. Genes: DJ90_3004 (A0A090Y5P5), DJ90_6510 (A0A090Y6W6), amj (DJ90_2220, A0A090YD35), DJ90_4257 (A0A090YIU6), DJ90_5502 (A0A090YTI7), DJ90_3097 (A0A090ZFN4)
